Organism: Barnesiella viscericola DSM 18177. Proteins placed by automatic annotation (unreviewed entries).

Member: 3-deoxy-8-phosphooctulonate synthase (EC 2.5.1.55). Genes: BARVI_09700 (W0EQ77)
  D-arabinose 5-phosphate + phosphoenolpyruvate + H2O = 3-deoxy-alpha-D-manno-2-octulosonate-8-phosphate + phosphate [RHEA:14053]

Pathway: lipopolysaccharide biosynthesis (bacterial outer membrane biogenesis) in Barnesiella viscericola DSM 18177.
